Arginine biosynthesis - Methylophaga nitratireducenticrescens
KEGG pathway mej00220
Organism: Methylophaga nitratireducenticrescens (Prokaryotes > Bacteria > other Gammaproteobacteria > Methylophaga)
Derived from the reference map by orthology, which does not show that the pathway is active here.
Class: Metabolism > Amino acid metabolism

## Ornithine biosynthesis, glutamate => ornithine (module M00028, complete in this genome)
(1) L-Glutamate => N-Acetyl-L-glutamate. Acetyl-CoA + L-Glutamate <=> CoA + N-Acetyl-L-glutamate (R00259, EC 2.3.1.1). Catalysed by glutamate N-acetyltransferase / amino-acid N-acetyltransferase: Q7A_1027; amino-acid N-acetyltransferase: Q7A_29.
(2) N-Acetyl-L-glutamate => N-Acetyl-L-glutamate 5-phosphate. ATP + N-Acetyl-L-glutamate <=> ADP + N-Acetyl-L-glutamate 5-phosphate (R02649, EC 2.7.2.8). Catalysed by acetylglutamate kinase: argB (Q7A_2417).
(3) N-Acetyl-L-glutamate 5-phosphate => N-Acetyl-L-glutamate 5-semialdehyde. N-Acetyl-L-glutamate 5-semialdehyde + Orthophosphate + NADP+ <=> N-Acetyl-L-glutamate 5-phosphate + NADPH + H+ (R03443, EC 1.2.1.38). Catalysed by N-acetyl-gamma-glutamyl-phosphate reductase: Q7A_134.
(4) N-Acetyl-L-glutamate 5-semialdehyde => N-Acetylornithine. N-Acetylornithine + 2-Oxoglutarate <=> N-Acetyl-L-glutamate 5-semialdehyde + L-Glutamate (R02283, EC 2.6.1.11). Catalysed by acetylornithine/N-succinyldiaminopimelate aminotransferase: Q7A_2038.
(5) N-Acetylornithine <=> L-Ornithine. N-Acetylornithine + L-Glutamate <=> L-Ornithine + N-Acetyl-L-glutamate (R02282, EC 2.3.1.35). Catalysed by glutamate N-acetyltransferase / amino-acid N-acetyltransferase: Q7A_1027.

## Arginine biosynthesis, ornithine => arginine (module M00844, complete in this genome)
(1) Carbamoyl phosphate + L-Ornithine => L-Citrulline. Carbamoyl phosphate + L-Ornithine <=> Orthophosphate + L-Citrulline (R01398, EC 2.1.3.3). Catalysed by ornithine carbamoyltransferase: argF (Q7A_2037).
(2) L-Citrulline + L-Aspartate => N-(L-Arginino)succinate. ATP + L-Citrulline + L-Aspartate <=> AMP + Diphosphate + N-(L-Arginino)succinate (R01954, EC 6.3.4.5). Catalysed by argininosuccinate synthase: Q7A_2081.
(3) N-(L-Arginino)succinate => L-Arginine + Fumarate. N-(L-Arginino)succinate <=> Fumarate + L-Arginine (R01086, EC 4.3.2.1). Catalysed by argininosuccinate lyase: argH (Q7A_162).

## Ornithine-ammonia cycle (module M00978, partly present)
(1) Ammonia => L-Glutamine. ATP + L-Glutamate + Ammonia <=> ADP + Orthophosphate + L-Glutamine (R00253, EC 6.3.1.2). Catalysed by glutamine synthetase: glnA (Q7A_1290).
(2) L-Glutamine => Carbamoyl phosphate. 2 ATP + L-Glutamine + HCO3- + H2O <=> 2 ADP + Orthophosphate + L-Glutamate + Carbamoyl phosphate (R00575, EC 6.3.5.5). Catalysed by carbamoyl-phosphate synthase large subunit: carB (Q7A_2901); carbamoyl-phosphate synthase small subunit: Q7A_2902.
(3) Carbamoyl phosphate => L-Citrulline. Reaction R01398 (argF), as in step 1 of module M00844.
(4) L-Citrulline => N-(L-Arginino)succinate. Reaction R01954 (Q7A_2081), as in step 2 of module M00844.
(5) N-(L-Arginino)succinate => L-Arginine. Reaction R01086 (argH), as in step 3 of module M00844.
(6) L-Arginine => CO2 + Ammonia. Reaction R13308. No gene is listed for this step.

## Further reactions
  L-Glutamate <=> Ammonia. L-Glutamate + NADP+ + H2O <=> 2-Oxoglutarate + Ammonia + NADPH + H+ (R00248, EC 1.4.1.4). Catalysed by glutamate dehydrogenase (NADP+): Q7A_2584.
  L-Glutamine => Ammonia. L-Glutamine + H2O <=> L-Glutamate + Ammonia (R00256, EC 6.3.5.5). Catalysed by carbamoyl-phosphate synthase large subunit: carB; carbamoyl-phosphate synthase small subunit: Q7A_2902.
  2-Oxoglutarate => L-Glutamate. L-Aspartate + 2-Oxoglutarate <=> Oxaloacetate + L-Glutamate (R00355, EC 2.6.1.1). Catalysed by aspartate aminotransferase: Q7A_1460.

## Modules complete in this genome
  Ornithine biosynthesis, glutamate => ornithine (M00028)
  Arginine biosynthesis, ornithine => arginine (M00844)
